TRNA-queuosine biosynthesis in Rodentibacter myodis

Class: tRNA modification. Proteins placed by automatic annotation (unreviewed entries).

Member: preQ1 synthase (EC 1.7.1.13). Genes: queF (BKL49_07340, A0A1V3JNT7)
  7-aminomethyl-7-carbaguanine + 2 NADP(+) = 7-cyano-7-carbaguanine + 2 NADPH + 3 H(+) [RHEA:13409]
Member: tRNA-guanosine(34) preQ1 transglycosylase (EC 2.4.2.29). Genes: tgt (BKL49_08270, A0A1V3JM07)
  7-aminomethyl-7-carbaguanine + guanosine(34) in tRNA = 7-aminomethyl-7-carbaguanosine(34) in tRNA + guanine [RHEA:24104]
Member: S-adenosylmethionine:tRNA ribosyltransferase-isomerase (EC 2.4.99.17). Genes: queA (BKL49_08275, A0A1V3JLI6)
  7-aminomethyl-7-carbaguanosine(34) in tRNA + S-adenosyl-L-methionine = epoxyqueuosine(34) in tRNA + adenine + L-methionine + 2 H(+) [RHEA:32155]
Member: epoxyqueuosine reductase (EC 1.17.99.6). Genes: queH (BKL49_01015, A0A1V3JTQ6)
  epoxyqueuosine(34) in tRNA + AH2 = queuosine(34) in tRNA + A + H2O [RHEA:32159]
